One subsystem of AGORA2 Raoultella planticola ATCC 33531, a genome-scale metabolic model of Raoultella planticola ATCC 33531, version 2.01: 12 reactions and 20 genes.

1. 2-Hydroxybutyrate:NAD+ Oxidoreductase, EC 1.1.1.27
   2-Hydroxybutyrate + NAD+ <-> 2-Oxobutanoate + H+ + NADH  (cytosol)
   Genes: g.242501.CDS.3288 or g.242501.CDS.1752

2. 2-Oxobutanoate formate lyase, EC 2.3.1.54
   2-Oxobutanoate + CoA -> Formate + Propanoyl-CoA  (cytosol)
   Genes: (g.242501.CDS.2827 or g.242501.CDS.686 or g.242501.CDS.4657 or g.242501.CDS.4607 or g.242501.CDS.3710 or g.242501.CDS.2295) or g.242501.CDS.2827

3. 2-Methylcitrate Synthase, EC 2.3.3.5
   H2O + Oxaloacetate + Propanoyl-CoA -> 2-methylcitrate(3-) + CoA + H+  (cytosol)
   Genes: g.242501.CDS.133

4. Phosphate acetyltransferase, EC 2.3.1.8
   phosphate + Propanoyl-CoA -> CoA + Propanoyl phosphate  (cytosol)
   Genes: g.242501.CDS.2571

5. Propionate kinase, EC 2.7.2.1
   ADP + Propanoyl phosphate <-> ATP + Propionate  (cytosol)
   Genes: (g.242501.CDS.2462 or g.242501.CDS.3546 or g.242501.CDS.2012) or g.242501.CDS.2012 or g.242501.CDS.2012

6. Acetate Coenzyme A Ligase (ADP-Forming), EC 6.2.1.13
   ATP + CoA + Propionate -> ADP + phosphate + Propanoyl-CoA  (cytosol)
   Genes: unknown gene and g.242501.CDS.331

7. S 2 Methyl 3 oxopropanoyl CoA pyruvate carboxyltransferase
   (S)-methylmalonyl-CoA(5-) + Pyruvate <-> Oxaloacetate + Propanoyl-CoA  (cytosol)
   Genes: g.242501.CDS.746

8. Malonyl CoA pyruvate carboxytransferase
   Malonyl-CoA + Pyruvate <-> Acetyl-CoA + Oxaloacetate  (cytosol)
   Genes: g.242501.CDS.746

9. 3-Hydroxypropionate Dehydrogenase, EC 1.1.1.59
   3-hydroxypropionate + NAD+ <-> H+ + 3-oxopropanoate + NADH  (cytosol)
   Genes: g.242501.CDS.3205

10. 3-Oxopropanoate:NADP+ oxidoreductase (decarboxylating, CoA-acetylating)
   CoA + 3-oxopropanoate + NADP+ <-> H+ + Malonyl-CoA + NADPH  (cytosol)
   Genes: g.242501.CDS.1609 or g.242501.CDS.2596

11. Acetoacetyl Coenzyme A:Acetate Coa-Transferase, EC 6.2.1.16
   Acetoacetate + ATP + CoA -> Acetoacetyl-CoA + AMP + Diphosphate  (cytosol)
   Genes: g.242501.CDS.2430 and unknown gene

12. methylmalonyl-CoA epimerase, EC 5.1.99.1
   (R)-methylmalonyl-CoA(5-) <-> (S)-methylmalonyl-CoA(5-)  (cytosol)
   Genes: g.242501.CDS.4247

Genes: g.242501.CDS.3288, g.242501.CDS.1752, g.242501.CDS.3205, g.242501.CDS.2430, g.242501.CDS.331, g.242501.CDS.746, g.242501.CDS.133, g.242501.CDS.4247, g.242501.CDS.1609, g.242501.CDS.2596, g.242501.CDS.2827, g.242501.CDS.686, g.242501.CDS.4657, g.242501.CDS.4607, g.242501.CDS.3710, g.242501.CDS.2295, g.242501.CDS.2462, g.242501.CDS.3546, g.242501.CDS.2012, g.242501.CDS.2571

Subsystem: Propanoate metabolism